Valine, leucine, and isoleucine metabolism in Chloroflexus islandicus isl 2
Subsystem of EMBL GEMs Chloroflexus islandicus isl 2, a genome-scale metabolic model of Chloroflexus islandicus isl 2. It holds 18 reactions and 15 genes.
The model file names no subsystems; reactions are grouped by the subsystem or pathway that their identifiers have in BiGG, VMH, KEGG or MetaCyc, so a group may be only a fragment of its pathway.

1. 3-hydroxyisobutyryl-CoA hydrolase (3HBCOAHL), EC 3.1.2.4
   H2O + (S)-3-Hydroxyisobutyryl-CoA => Coenzyme A + H+ + 3-Hydroxy-2-methylpropanoate  (cytosol)

2. Acetolactate synthase (ACLS), EC 2.2.1.6
   H+ + 2 Pyruvate => (S)-2-Acetolactate + CO2  (cytosol)
   Genes: WP_066787009.1 and WP_066787011.1

3. Ketol-acid reductoisomerase (2,3-dihydroxy-3-methylbutanoate) (KARA1), EC 1.1.1.86
   (R)-2,3-Dihydroxy-3-methylbutanoate + Nicotinamide adenine dinucleotide phosphate <=> (S)-2-Acetolactate + H+ + Nicotinamide adenine dinucleotide phosphate - reduced  (cytosol)
   Genes: WP_066787007.1

4. Acyl CoA dehydrogenase  isobutyryl CoA (ACOADH2), EC 1.3.99.2
   O2 + 2 Isobutyryl-CoA => 2 H2O + 2 2-Methylprop-2-enoyl-CoA  (cytosol)
   Genes: WP_066785444.1

5. Dihydroxy-acid dehydratase (2,3-dihydroxy-3-methylbutanoate) (DHAD1), EC 4.2.1.9
   (R)-2,3-Dihydroxy-3-methylbutanoate => 3-Methyl-2-oxobutanoate + H2O  (cytosol)
   Genes: WP_066787632.1 or WP_066790246.1

6. 2-isopropylmalate synthase (IPPS), EC 2.3.3.13
   3-Methyl-2-oxobutanoate + Acetyl-CoA + H2O => 3-Carboxy-3-hydroxy-4-methylpentanoate + Coenzyme A + H+  (cytosol)
   Genes: WP_066787005.1

7. 2-isopropylmalate hydratase (IPPMIb), EC 4.2.1.33
   2-Isopropylmaleate + H2O <=> 3-Carboxy-3-hydroxy-4-methylpentanoate  (cytosol)
   Genes: WP_066787000.1 or (WP_066786997.1 and WP_066787000.1)

8. Valine transaminase (VALTA), EC 2.6.1.6
   2-Oxoglutarate + L-Valine <=> 3-Methyl-2-oxobutanoate + L-Glutamate  (cytosol)
   Genes: WP_066788283.1 or WP_066791420.1

9. Isoleucine transaminase (ILETA), EC 2.6.1.42
   2-Oxoglutarate + L-Isoleucine <=> (S)-3-Methyl-2-oxopentanoate + L-Glutamate  (cytosol)
   Genes: WP_066788283.1 or WP_066791420.1

10. Leucine transaminase (LEUTA), EC 2.6.1.67
   2-Oxoglutarate + L-Leucine <=> 4-Methyl-2-oxopentanoate + L-Glutamate  (cytosol)
   Genes: WP_066791420.1

11. Leucine transaminase (irreversible) (LEUTAi), EC 2.6.1.67
   4-Methyl-2-oxopentanoate + L-Glutamate => 2-Oxoglutarate + L-Leucine  (cytosol)
   Genes: WP_066788283.1 or WP_066791420.1

12. 3-isopropylmalate dehydrogenase (IPMD), EC 1.1.1.85
   3-Carboxy-2-hydroxy-4-methylpentanoate + Nicotinamide adenine dinucleotide => 3-Carboxy-4-methyl-2-oxopentanoate + H+ + Nicotinamide adenine dinucleotide - reduced  (cytosol)
   Genes: WP_066786263.1

13. 2-Oxo-4-methyl-3-carboxypentanoate decarboxylation (OMCDC), EC 1.1.1.85
   3-Carboxy-4-methyl-2-oxopentanoate + H+ => 4-Methyl-2-oxopentanoate + CO2  (cytosol)
   Genes: none (spontaneous)

14. 3-isopropylmalate dehydratase (IPPMIa), EC 4.2.1.33
   3-Carboxy-2-hydroxy-4-methylpentanoate <=> 2-Isopropylmaleate + H2O  (cytosol)
   Genes: WP_066787000.1 or (WP_066786997.1 and WP_066787000.1)

15. L-threonine deaminase (THRD_L), EC 4.3.1.19
   L-Threonine => 2-Oxobutanoate + Ammonium  (cytosol)
   Genes: WP_066783550.1 or WP_066786147.1 or WP_066789135.1

16. 2-aceto-2-hydroxybutanoate synthase (ACHBS), EC 2.2.1.6
   2-Oxobutanoate + H+ + Pyruvate => (S)-2-Aceto-2-hydroxybutanoate + CO2  (cytosol)
   Genes: WP_066787009.1 and WP_066787011.1

17. Ketol-acid reductoisomerase (2-Acetolactate) (KARA2), EC 1.1.1.86
   (S)-2-Aceto-2-hydroxybutanoate + H+ + Nicotinamide adenine dinucleotide phosphate - reduced <=> (R)-2,3-Dihydroxy-3-methylpentanoate + Nicotinamide adenine dinucleotide phosphate  (cytosol)
   Genes: WP_066787007.1

18. Dihydroxy-acid dehydratase (2,3-dihydroxy-3-methylpentanoate) (DHAD2), EC 4.2.1.9
   (R)-2,3-Dihydroxy-3-methylpentanoate => (S)-3-Methyl-2-oxopentanoate + H2O  (cytosol)
   Genes: WP_066787632.1 or WP_066790246.1

Genes: WP_066787009.1, WP_066787011.1, WP_066785444.1, WP_066787632.1, WP_066790246.1, WP_066788283.1, WP_066791420.1, WP_066786263.1, WP_066787000.1, WP_066786997.1, WP_066787005.1, WP_066787007.1, WP_066783550.1, WP_066786147.1, WP_066789135.1